Gallimonas_merdigallinarum_corn_gapFilled_adapted (ParkinsonLab/Chicken_microbiome): glycolysis III (from glucose)
Organism: Candidatus Gallimonas merdigallinarum
31 reactions and 7 genes.

- H+ + ADP + Phosphoenolpyruvate -> ATP + Pyruvate in the cytosol. ATP:pyruvate 2-O-phosphotransferase (EC 2.7.1.40), encoded by k141_194_2248_3657. KEGG R00200; MetaNetX MNXR103371.
- H+ + Phosphoenolpyruvate + GDP -> Pyruvate + GTP in the cytosol. GTP:pyruvate 2-O-phosphotransferase (EC 2.7.1.40), encoded by k141_194_2248_3657. KEGG R00430; MetaNetX MNXR100460.
- H+ + Phosphoenolpyruvate + UDP -> Pyruvate + UTP in the cytosol. UTP:pyruvate 2-O-phosphotransferase (EC 2.7.1.40), encoded by k141_194_2248_3657. KEGG R00659; MetaNetX MNXR103372.
- UTP + D-fructose-6-phosphate -> H+ + UDP + D-fructose-1,6-bisphosphate in the cytosol. UTP:D-fructose-6-phosphate 1-phosphotransferase (EC 2.7.1.11), encoded by k141_981_4457_5413 or k141_983_2263_1187. KEGG R00769; MetaNetX MNXR106676.
- UTP + Sedoheptulose7-phosphate -> H+ + UDP + Sedoheptulose 1,7-bisphosphate in the cytosol. UTP:Sedoheptulose 7-phosphate 1-phosphotransferase (EC 2.7.1.11), encoded by k141_981_4457_5413 or k141_983_2263_1187.
- UTP + D-Tagatose 6-phosphate -> H+ + UDP + D-Tagatose 1,6-biphosphate in the cytosol. UTP:D-Tagatose 6-phosphate 1-phosphotransferase (EC 2.7.1.11), encoded by k141_981_4457_5413 or k141_983_2263_1187. KEGG R03238; MetaNetX MNXR108040.
- UTP + 6-O-phosphonato-beta-D-fructofuranose -> H+ + UDP + 1,6-di-O-phosphonato-beta-D-fructofuranose in the cytosol. UTP:D-fructose-6-phosphate 1-phosphotransferase (EC 2.7.1.11), encoded by k141_981_4457_5413 or k141_983_2263_1187.
- D-glucose-6-phosphate <-> D-fructose-6-phosphate in the cytosol. D-glucose-6-phosphate aldose-ketose-isomerase (EC 5.3.1.9), encoded by k141_422_2248_965. KEGG R00771; MetaNetX MNXR106678.
- ATP + D-fructose-6-phosphate -> H+ + ADP + D-fructose-1,6-bisphosphate in the cytosol. ATP:D-fructose-6-phosphate 1-phosphotransferase (EC 2.7.1.11), encoded by k141_981_4457_5413 or k141_983_2263_1187. KEGG R00756; MetaNetX MNXR106666.
- CTP + D-fructose-6-phosphate -> H+ + CDP + D-fructose-1,6-bisphosphate in the cytosol. CTP:D-fructose-6-phosphate 1-phosphotransferase (EC 2.7.1.11), encoded by k141_981_4457_5413 or k141_983_2263_1187. KEGG R00767; MetaNetX MNXR106674.
- H+ + Phosphoenolpyruvate + CDP -> Pyruvate + CTP in the cytosol. CTP:pyruvate 2-O-phosphotransferase (EC 2.7.1.40), encoded by k141_194_2248_3657. KEGG R00572; MetaNetX MNXR103373.
- CTP + Sedoheptulose7-phosphate -> H+ + CDP + Sedoheptulose 1,7-bisphosphate in the cytosol. CTP:Sedoheptulose 7-phosphate 1-phosphotransferase (EC 2.7.1.11), encoded by k141_981_4457_5413 or k141_983_2263_1187.
- CTP + D-Tagatose 6-phosphate -> H+ + CDP + D-Tagatose 1,6-biphosphate in the cytosol. CTP:D-Tagatose 6-phosphate 1-phosphotransferase (EC 2.7.1.11), encoded by k141_981_4457_5413 or k141_983_2263_1187. KEGG R03237; MetaNetX MNXR108039.
- CTP + 6-O-phosphonato-beta-D-fructofuranose -> H+ + CDP + 1,6-di-O-phosphonato-beta-D-fructofuranose in the cytosol. CTP:D-fructose-6-phosphate 1-phosphotransferase (EC 2.7.1.11), encoded by k141_981_4457_5413 or k141_983_2263_1187.
- ITP + D-fructose-6-phosphate -> H+ + IDP + D-fructose-1,6-bisphosphate in the cytosol. ITP:D-fructose-6-phosphate 1-phosphotransferase (EC 2.7.1.11), encoded by k141_981_4457_5413 or k141_983_2263_1187. KEGG R00770; MetaNetX MNXR106677.
- H+ + Phosphoenolpyruvate + IDP -> Pyruvate + ITP in the cytosol. ITP:pyruvate 2-O-phosphotransferase (EC 2.7.1.40), encoded by k141_194_2248_3657. KEGG R00724; MetaNetX MNXR103374.
- ITP + Sedoheptulose7-phosphate -> H+ + IDP + Sedoheptulose 1,7-bisphosphate in the cytosol. ITP:Sedoheptulose 7-phosphate 1-phosphotransferase (EC 2.7.1.11), encoded by k141_981_4457_5413 or k141_983_2263_1187.
- ITP + D-Tagatose 6-phosphate -> H+ + IDP + D-Tagatose 1,6-biphosphate in the cytosol. ITP:D-Tagatose 6-phosphate 1-phosphotransferase (EC 2.7.1.11), encoded by k141_981_4457_5413 or k141_983_2263_1187. KEGG R03239; MetaNetX MNXR108041.
- ITP + 6-O-phosphonato-beta-D-fructofuranose -> H+ + IDP + 1,6-di-O-phosphonato-beta-D-fructofuranose in the cytosol. ITP:D-fructose-6-phosphate 1-phosphotransferase (EC 2.7.1.11), encoded by k141_981_4457_5413 or k141_983_2263_1187.
- beta-D-Glucose 6-phosphate <-> D-fructose-6-phosphate in the cytosol. beta-D-Glucose 6-phosphate ketol-isomerase (EC 5.3.1.9), encoded by k141_422_2248_965.
- Glyceraldehyde3-phosphate <-> Glycerone-phosphate in the cytosol. D-glyceraldehyde-3-phosphate aldose-ketose-isomerase (EC 5.3.1.1), encoded by k141_420_1195_1932. KEGG R01015; MetaNetX MNXR104918.
- H+ + Phosphoenolpyruvate + dADP -> Pyruvate + dATP in the cytosol. dATP:pyruvate 2-O-phosphotransferase (EC 2.7.1.40), encoded by k141_194_2248_3657. KEGG R01138; MetaNetX MNXR97145.
- 2-Phospho-D-glycerate <-> 3-Phosphoglycerate in the cytosol. 2-Phospho-D-glycerate 2,3-phosphomutase (EC 5.4.2.12), encoded by k141_420_2046_3593. KEGG R01518; MetaNetX MNXR102547.
- ATP + 3-Phosphoglycerate <-> ADP + 1,3-Bisphospho-D-glycerate in the cytosol. ATP:3-phospho-D-glycerate 1-phosphotransferase (EC 2.7.2.3), encoded by k141_420_1_975. KEGG R01512; MetaNetX MNXR102538.
- ATP + Sedoheptulose7-phosphate -> H+ + ADP + Sedoheptulose 1,7-bisphosphate in the cytosol. ATP:Sedoheptulose 7-phosphate 1-phosphotransferase (EC 2.7.1.11), encoded by k141_981_4457_5413 or k141_983_2263_1187. KEGG R01843; MetaNetX MNXR102510.
- H+ + Phosphoenolpyruvate + dGDP -> Pyruvate + dGTP in the cytosol. dGTP:pyruvate 2-O-phosphotransferase (EC 2.7.1.40), encoded by k141_194_2248_3657. KEGG R01858; MetaNetX MNXR95613.
- H+ + Phosphoenolpyruvate + NDP -> Pyruvate + NTP in the cytosol. NTP:pyruvate O2-phosphotransferase (EC 2.7.1.40), encoded by k141_194_2248_3657. KEGG R02320; MetaNetX MNXR107441.
- D-glucose-6-phosphate <-> beta-D-Glucose 6-phosphate in the cytosol. alpha-D-Glucose 6-phosphate ketol-isomerase (EC 5.3.1.9), encoded by k141_422_2248_965.
- ATP + D-Tagatose 6-phosphate -> H+ + ADP + D-Tagatose 1,6-biphosphate in the cytosol. ATP:D-tagatose-6-phosphate 1-phosphotransferase (EC 2.7.1.11), encoded by k141_981_4457_5413 or k141_983_2263_1187. KEGG R03236; MetaNetX MNXR102509.
- 6-O-phosphonato-alpha-D-glucopyranose <-> 6-O-phosphonato-beta-D-fructofuranose in the cytosol. alpha-D-Glucose 6-phosphate ketol-isomerase (EC 5.3.1.9), encoded by k141_422_2248_965.
- ATP + 6-O-phosphonato-beta-D-fructofuranose -> H+ + ADP + 1,6-di-O-phosphonato-beta-D-fructofuranose in the cytosol. ATP:D-fructose-6-phosphate 1-phosphotransferase (EC 2.7.1.11), encoded by k141_981_4457_5413 or k141_983_2263_1187.

Genes: k141_194_2248_3657, k141_981_4457_5413, k141_983_2263_1187, k141_422_2248_965, k141_420_1195_1932, k141_420_1_975, k141_420_2046_3593